Organism: Beta vulgaris subsp. vulgaris
Source: MapMan bin assignment (MapMan store resource 534)

Genes assigned to this bin (2):
- bv4_071280_wxaf
- bv8_194720_ktpf

MapMan bin: Secondary metabolism > phenolics > p-coumaroyl-CoA biosynthesis > phenylalanine ammonia lyase activity > substrate(PAL) adaptor of regulatory SCF ubiquitin ligase (SAGL1)
Identifier: 9.2.1.1.3
Parent bin: Secondary metabolism > phenolics > p-coumaroyl-CoA biosynthesis > phenylalanine ammonia lyase activity
